16S rRNA modification in Emticicia oligotrophica DSM 17448

Genome GCF_000263195.1 (Bacteroidota); 9 of 16 orthologous groups present.

- RsmA, 16S rRNA A1518 and A1519 N6-dimethyltransferase RsmA/KsgA/DIM1 (COG0030; EC 2.1.1.182): EMTOL_RS02670 (WP_015027720.1, 259 aa)
- RsmB, 16S rRNA C967 or C1407 C5-methylase, RsmB/RsmF family (COG0144; EC 2.1.1.176): EMTOL_RS05255 (WP_015028237.1, 452 aa), EMTOL_RS07835 (WP_015028739.1, 401 aa)
- RsmE, 16S rRNA U1498 N3-methylase RsmE (COG1385; EC 2.1.1.193): EMTOL_RS18695 (WP_015030890.1, 230 aa)
- RsmG, 16S rRNA G527 N7-methylase RsmG (COG0357; EC 2.1.1.170): EMTOL_RS19700 (WP_015031088.1, 209 aa)
- RmsH, 16S rRNA C1402 N4-methylase RsmH (COG0275; EC 2.1.1.199): EMTOL_RS06690 (WP_015028514.1, 302 aa)
- RsmI, 16S rRNA C1402 (ribose-2'-O) methylase RsmI (COG0313; EC 2.1.1.198): EMTOL_RS11925 (WP_015029543.1, 229 aa), EMTOL_RS19425 (WP_015031033.1, 224 aa)
- RimM, 16S rRNA maturation factor RimM (COG0806): EMTOL_RS19390 (WP_015031026.1, 188 aa)
- RsuA, 16S rRNA U516 or 23S rRNA U2605 pseudouridylate synthase RsuA (COG1187; EC 5.4.99.19): EMTOL_RS10390 (WP_015029238.1, 440 aa), EMTOL_RS10500 (WP_015029259.1, 230 aa)
- YbeY, 16S rRNA maturation RNase YbeY (COG0319): EMTOL_RS17820 (WP_015030715.1, 138 aa)
Not found in this genome: RsmC (COG2813), RsmD (COG0742), IMP4 (COG2136), Nop10 (COG2260), Tsr3 (COG2042), GAR1 (COG3277), RlmE (COG0293)
